# Apoptosis - fly - Felis catus (domestic cat)
KEGG pathway fca04214
Organism: Felis catus (domestic cat) (Eukaryotes > Animals > Mammals > Carnivora)
Projected from a reference pathway through KEGG orthologs, so not all of it need apply to this organism.
Class: Cellular Processes > Cell growth and death

Apoptosis, or programmed cell death, is a critical factor in homeostasis in all multicellular organisms, playing a crucial role in removing excess unwanted cells without stimulation of an immune response. Caspases are the central components of the apoptotic response. In Drosophila, Dark promotes activation of the initiator caspase Dronc. Drosophila inhibitor of apoptosis protein 1 (DIAP1) inhibits Dronc and the effector caspases Drice and Dcp-1. RHG family proteins such as Rpr, Hid, Grim, Sickle, and Jafrac-2 promote cell death, in part by disrupting DIAP1's ability to inhibit caspase activity. Proapoptotic proteins such as caspases and RHG proteins are regulated through multiple pathways. The Drosophila steroid hormone ecdysone mediates cell death by controling the up-regulation of a number of proapoptotic genes. Cytotoxic stress such as DNA damage can activate P53, which in turn induces the expression of RHG genes. Eiger can initiate cell death through an IAP-sensitive cell death pathway via JNK signaling. Hid, a member of the RHG family, is negatively regulated by the epidermal growth factor (EGF) receptor-dependent survival signaling and positively regulated by the tumor suppressors Hippo, Salvador, and Warts.

[Interactions and regulation (reference wiring, genes placed by orthology)]
ELF4/ELF1/ELF2 induces expression of CASP7.
PRDX2/PRDX4 inhibits XIAP.
XIAP inhibits CASP7 and TRAF4.
CASP7 inhibits 123383464 [EGD1], LMNB2/LMNB1, EIF5 and PARP1.
TRAF4 activates MAP3K5.
MAP3K5 indirectly activates MAPK9/MAPK8/MAPK10.
MAPK9/MAPK8/MAPK10 activates JUN by phosphorylation.
JUN induces expression of DUSP10.
DUSP10 inhibits MAPK9/MAPK8/MAPK10.
EIF2AK3 activates ATF4.
ATF4 inhibits and represses expression of XIAP.
HTRA2 inhibits XIAP.
CASP8 activates CASP7.
EGFR activates KRAS.
KRAS activates BRAF.
BRAF activates MAPK1/MAPK3.
The complex of STK3 + SAV1 + LATS1/LATS2 inhibits and represses expression of XIAP.
ATM activates TP63.
ATR activates TP63.
TRAF6 activates the complex of TAB2 + MAP3K7.
MAP3K7 activates MAP2K7 by phosphorylation.
MAP2K7 activates MAPK9/MAPK8/MAPK10 by phosphorylation.

[Genes]
123383464: LOW QUALITY PROTEIN: transcription factor BTF3 homolog 4-like [K01527]
APAF1 (768257): apoptotic protease-activating factor 1 isoform X1 [K02084]
BOK (768266): Bcl-2-related ovarian killer protein [K02561]
TRAF6 (101099750): TNF receptor-associated factor 6 [K03175; EC 2.3.2.27]
EIF5 (101097737): translation initiation factor 5 [K03262]
PRDX2 (101085863): peroxiredoxin 2/4 [K03386; EC 1.11.1.24]
PRDX4 (101093082): peroxiredoxin 2/4 [K03386; EC 1.11.1.24]
EGFR (100510799): epidermal growth factor receptor isoform X1 [K04361; EC 2.7.10.1]
BRAF (101092346): serine/threonine-protein kinase B-raf isoform X4 [K04365; EC 2.7.11.1]
MAPK1 (101087614): mitogen-activated protein kinase 1 [K04371; EC 2.7.11.24]
MAPK3 (101087958): mitogen-activated protein kinase 3 [K04371; EC 2.7.11.24]
ATF4 (101084297): cyclic AMP-dependent transcription factor ATF-4 [K04374]
CASP7 (768262): caspase-7 isoform X1 [K04397; EC 3.4.22.60]
CASP8 (100142684): caspase-8 isoform X1 [K04398; EC 3.4.22.61]
TAB2 (101098714): TGF-beta-activated kinase 1 and MAP3K7-binding protein 2 [K04404]
STK3 (101081440): serine/threonine-protein kinase 3 isoform X1 [K04412]
MAP3K5 (101082912): mitogen-activated protein kinase kinase kinase 5 isoform X1 [K04426; EC 2.7.11.25]
MAP3K7 (101095899): mitogen-activated protein kinase kinase kinase 7 isoform X1 [K04427; EC 2.7.11.25]
MAP2K7 (101095157): dual specificity mitogen-activated protein kinase kinase 7 isoform X1 [K04431; EC 2.7.12.2]
MAPK9 (101084765): mitogen-activated protein kinase 9 isoform X1 [K04440; EC 2.7.11.24]
MAPK8 (101091310): mitogen-activated protein kinase 8 isoform X1 [K04440; EC 2.7.11.24]
MAPK10 (101101463): mitogen-activated protein kinase 10 isoform X1 [K04440; EC 2.7.11.24]
JUN (101097261): transcription factor AP-1 [K04448]
XIAP (101090594): LOW QUALITY PROTEIN: E3 ubiquitin-protein ligase XIAP [K04725; EC 2.3.2.27]
AIFM1 (768258): apoptosis-inducing factor 1, mitochondrial isoform X1 [K04727; EC 1.-.-.-]
ATM (101089291): serine-protein kinase ATM isoform X1 [K04728; EC 2.7.11.1]
TSPO (101087076): translocator protein [K05770]
TSPO2 (101097644): translocator protein 2 [K05770]
MFN2 (101101068): mitofusin-2 isoform X2 [K06030; EC 3.6.5.-]
ATR (101088023): serine/threonine-protein kinase ATR isoform X1 [K06640; EC 2.7.11.1]
LMNB2 (101082042): lamin-B2 [K07611]
LMNB1 (101089830): lamin-B1 [K07611]
KRAS (751104): GTPase KRas [K07827]
RHOT1 (101094386): mitochondrial Rho GTPase 1 isoform X3 [K07870; EC 3.6.5.-]
HTRA2 (768259): serine protease HTRA2, mitochondrial isoform X1 [K08669; EC 3.4.21.108]
101088122: cytochrome c-like [K08738]
101088339: cytochrome c [K08738]
101094614: cytochrome c [K08738]
101098213: cytochrome c [K08738]
101100947: cytochrome c [K08738]
109503558: cytochrome c [K08738]
LATS1 (101081470): serine/threonine-protein kinase LATS1 isoform X1 [K08791; EC 2.7.11.1]
LATS2 (101093824): serine/threonine-protein kinase LATS2 isoform X1 [K08791; EC 2.7.11.1]
EIF2AK3 (101095973): eukaryotic translation initiation factor 2-alpha kinase 3 [K08860; EC 2.7.11.1]
ELF4 (101081614): ETS-related transcription factor Elf-4 [K09428]
ELF1 (101088544): ETS-related transcription factor Elf-1 isoform X1 [K09428]
ELF2 (101091937): ETS-related transcription factor Elf-2 isoform X8 [K09428]
TRAF4 (101096365): TNF receptor-associated factor 4 [K09848]
TP63 (101095124): tumor protein 63 isoform X1 [K10149]
BIRC6 (101087396): LOW QUALITY PROTEIN: baculoviral IAP repeat-containing protein 6 [K10586; EC 2.3.2.23]
SAV1 (101096154): protein salvador homolog 1 [K16686]
DNM1L (101094189): dynamin-1-like protein isoform X1 [K17065; EC 3.6.5.5]
DUSP10 (101096697): dual specificity protein phosphatase 10 [K20216; EC 3.1.3.16, 3.1.3.48]
PARP1 (101081434): LOW QUALITY PROTEIN: poly [ADP-ribose] polymerase 1 [K24070; EC 2.4.2.30]
